One carbon pool by folate - Nonlabens ulvanivorans
KEGG pathway nul00670
Organism: Nonlabens ulvanivorans (Prokaryotes > Bacteria > Bacteroidota > Nonlabens)
The steps and any description are KEGG's general ones. This genome's genes are matched to them by orthology.
Only part of this genome's gene assignments is listed here.
Class: Metabolism > Metabolism of cofactors and vitamins

## Methionine degradation (module M00035, complete in this genome)
Step 1: L-Methionine => S-Adenosyl-L-methionine. Orthophosphate + Diphosphate + S-Adenosyl-L-methionine <=> ATP + L-Methionine + H2O (R00177, EC 2.5.1.6). Catalysed by S-adenosylmethionine synthetase: metK (R1T42_13630).
Step 2: S-Adenosyl-L-methionine => S-Adenosyl-L-homocysteine. S-Adenosyl-L-methionine + DNA cytosine <=> S-Adenosyl-L-homocysteine + 5-Methylcytosine in DNA (R04858, EC 2.1.1.37). Catalysed by DNA (cytosine-5)-methyltransferase 1: dcm (R1T42_04705).
Step 3: S-Adenosyl-L-homocysteine => L-Homocysteine. S-Adenosyl-L-homocysteine + H2O <=> Adenosine + L-Homocysteine (R00192, EC 3.13.2.1). Catalysed by adenosylhomocysteinase: ahcY (R1T42_11095).
Step 4: L-Serine + L-Homocysteine => L-Cystathionine. L-Serine + L-Homocysteine <=> L-Cystathionine + H2O (R01290, EC 4.2.1.22). Catalysed by cystathionine beta-synthase: R1T42_03655, R1T42_14220.

## C1-unit interconversion, prokaryotes (module M00140, partly present)
Step 1: Tetrahydrofolate <=> 5,10-Methylenetetrahydrofolate. 5,10-Methylenetetrahydrofolate + Glycine + H2O <=> Tetrahydrofolate + L-Serine (R00945, EC 2.1.2.1). Catalysed by glycine hydroxymethyltransferase: glyA (R1T42_06300).
Step 2: 5,10-Methylenetetrahydrofolate <=> 5,10-Methenyltetrahydrofolate. 5,10-Methylenetetrahydrofolate + NADP+ <=> 5,10-Methenyltetrahydrofolate + NADPH (R01220, EC 1.5.1.5). Catalysed by methylenetetrahydrofolate dehydrogenase (NADP+) / methenyltetrahydrofolate cyclohydrolase: R1T42_07815.
Step 3: 5,10-Methenyltetrahydrofolate <=> 10-Formyltetrahydrofolate. 5,10-Methenyltetrahydrofolate + H2O <=> 10-Formyltetrahydrofolate + H+ (R01655, EC 3.5.4.9). Catalysed by methylenetetrahydrofolate dehydrogenase (NADP+) / methenyltetrahydrofolate cyclohydrolase: R1T42_07815.
Step 4: 10-Formyltetrahydrofolate <=> Tetrahydrofolate. Reaction R00943.

## Further reactions
  L-Cystathionine => L-Cysteine. L-Cystathionine + H2O <=> L-Cysteine + Ammonia + 2-Oxobutanoate (R01001, EC 4.4.1.1). Catalysed by cystathionine gamma-lyase / homocysteine desulfhydrase: R1T42_07130.
  5-Methyltetrahydrofolate <=> Tetrahydrofolate. 5-Methyltetrahydrofolate + L-Homocysteine <=> Tetrahydrofolate + L-Methionine (R00946, EC 2.1.1.13). Catalysed by 5-methyltetrahydrofolate--homocysteine methyltransferase: metH (R1T42_08740), R1T42_08745.
  Tetrahydrofolate <=> 5,10-Methylenetetrahydrofolate. [Protein]-S8-aminomethyldihydrolipoyllysine + Tetrahydrofolate <=> Dihydrolipoylprotein + 5,10-Methylenetetrahydrofolate + Ammonia (R04125, EC 2.1.2.10). Catalysed by glycine cleavage system T protein (aminomethyltransferase): gcvT (R1T42_05710).
  5,10-Methylenetetrahydrofolate <=> Dihydrofolate. dUMP + 5,10-Methylenetetrahydrofolate <=> Dihydrofolate + dTMP (R02101, EC 2.1.1.45). Catalysed by thymidylate synthase: R1T42_10065.
  Dihydrofolate <=> Tetrahydrofolate. Tetrahydrofolate + NAD+ <=> Dihydrofolate + NADH + H+ (R00936, EC 1.5.1.3). Catalysed by dihydrofolate reductase: R1T42_10520.
  Dihydrofolate <=> Tetrahydrofolate. Tetrahydrofolate + NADP+ <=> Dihydrofolate + NADPH + H+ (R00939, EC 1.5.1.3). Catalysed by dihydrofolate reductase: R1T42_10520.
  5,10-Methylenetetrahydrofolate => 5-Methyltetrahydrofolate. 5-Methyltetrahydrofolate + NAD+ <=> 5,10-Methylenetetrahydrofolate + NADH + H+ (R07168, EC 1.5.1.54). Catalysed by methylenetetrahydrofolate reductase (NADH): metF (R1T42_08735).
  5,10-Methenyltetrahydrofolate => Folinic acid. Folinic acid <=> 5,10-Methenyltetrahydrofolate + H2O (R02300, EC 2.1.2.10). Catalysed by glycine cleavage system T protein (aminomethyltransferase): gcvT.
  Folinic acid => 5,10-Methenyltetrahydrofolate. ATP + Folinic acid + H+ <=> ADP + Orthophosphate + 5,10-Methenyltetrahydrofolate (R02301, EC 6.3.3.2). Catalysed by 5-formyltetrahydrofolate cyclo-ligase: R1T42_13250.
  5,10-Methenyltetrahydrofolate => Tetrahydrofolate. 5'-Phosphoribosylglycinamide + 5,10-Methenyltetrahydrofolate + H2O <=> 5'-Phosphoribosyl-N-formylglycinamide + Tetrahydrofolate (R04326, EC 2.1.2.2). Catalysed by phosphoribosylglycinamide formyltransferase 1: purN (R1T42_13000).
  10-Formyltetrahydrofolate <=> Tetrahydrofolate. 10-Formyltetrahydrofolate + 5'-Phosphoribosylglycinamide <=> Tetrahydrofolate + 5'-Phosphoribosyl-N-formylglycinamide (R04325, EC 2.1.2.2). Catalysed by phosphoribosylglycinamide formyltransferase 1: purN.
  10-Formyltetrahydrofolate <=> Tetrahydrofolate. 10-Formyltetrahydrofolate + 1-(5'-Phosphoribosyl)-5-amino-4-imidazolecarboxamide <=> Tetrahydrofolate + 1-(5'-Phosphoribosyl)-5-formamido-4-imidazolecarboxamide (R04560, EC 2.1.2.3). Catalysed by phosphoribosylaminoimidazolecarboxamide formyltransferase / IMP cyclohydrolase: purH (R1T42_13980).
  Folate => Tetrahydrofolate. Tetrahydrofolate + 2 NAD+ <=> Folate + 2 NADH + 2 H+ (R00937, EC 1.5.1.3). Catalysed by dihydrofolate reductase: R1T42_10520.
  Folate => Tetrahydrofolate. Tetrahydrofolate + 2 NADP+ <=> Folate + 2 NADPH + 2 H+ (R00940, EC 1.5.1.3). Catalysed by dihydrofolate reductase: R1T42_10520.
  Folate <=> Dihydrofolate. Dihydrofolate + NAD+ <=> Folate + NADH + H+ (R02235, EC 1.5.1.3). Catalysed by dihydrofolate reductase: R1T42_10520.
  Folate <=> Dihydrofolate. Dihydrofolate + NADP+ <=> Folate + NADPH + H+ (R02236, EC 1.5.1.3). Catalysed by dihydrofolate reductase: R1T42_10520.

## Other genes on the map
  gcvP (R1T42_02075): aminomethyl-transferring glycine dehydrogenase [K00281; EC 1.4.4.2]
  lpdA (R1T42_00855): dihydrolipoyl dehydrogenase [K00382; EC 1.8.1.4]
  lpdA (R1T42_06150): dihydrolipoyl dehydrogenase [K00382; EC 1.8.1.4]
  gcvH (R1T42_10360): glycine cleavage system H protein [K02437]

## Modules complete in this genome
  Methionine degradation (M00035)
  Glycine cleavage system (M00621)
